# RNA processing > organelle machinery > ribonuclease activities > endoribonuclease (RNC3/4)

Organism: Oryza sativa ssp. indica
Source: MapMan bin assignment (PLAZA 5.0)

Genes assigned to this bin (2):
- OsR498G1119670400.01
- OsR498G1119671000.01

Identifier: 16.11.1.8
Parent bin: RNA processing > organelle machinery > ribonuclease activities
